A KEGG organism pathway
Organism: Micromonospora carbonacea (Prokaryotes > Bacteria > Actinomycetota > Micromonospora)
Projected from a reference pathway through KEGG orthologs, so not all of it need apply to this organism.

Genes:
* secD (HXZ27_20760): protein translocase subunit SecD [K03072]
* secF (HXZ27_20755): protein translocase subunit SecF [K03074]
* secE (HXZ27_27725): preprotein translocase subunit SecE [K03073]
* secG (HXZ27_21955): preprotein translocase subunit SecG [K03075]
* secY (HXZ27_27540): preprotein translocase subunit SecY [K03076]
* yajC (HXZ27_20765): preprotein translocase subunit YajC [K03210]
* yidC (HXZ27_26085): membrane protein insertase YidC [K03217]
* yidC (HXZ27_31740): membrane protein insertase YidC [K03217]
* secA (HXZ27_06555): preprotein translocase subunit SecA [K03070; EC 7.4.2.8]
* secA2 (HXZ27_17440): accessory Sec system translocase SecA2 [K03070; EC 7.4.2.8]
* ftsY (HXZ27_08070): signal recognition particle-docking protein FtsY [K03110]
* ffh (HXZ27_08095): signal recognition particle protein [K03106; EC 3.6.5.4]
* tatA (HXZ27_17855): Sec-independent protein translocase subunit TatA [K03116]
* HXZ27_04275: preprotein translocase subunit TatB [K03117]
* tatC (HXZ27_17860): twin-arginine translocase subunit TatC [K03118]

The pathway described above: Bacterial secretion system - Micromonospora carbonacea
KEGG pathway mcab03070
Class: Environmental Information Processing > Membrane transport
